CDP-diacylglycerol biosynthesis I

Organism: Capsicum annuum
Source: CannuumCyc enzyme list, placed on PMN pathways by enzyme name (computationally predicted pathway/genome database)

Steps:
1. glycerone phosphate + NAD(P)H + H+ => sn-glycerol 3-phosphate + NAD(P)+ (EC 1.1.1.94; GLYC3PDEHYDROGBIOSYN-RXN)
   no enzyme is linked to this step in the database
2. an acyl-CoA + sn-glycerol 3-phosphate => a 2-lysophosphatidate + coenzyme A (EC 2.3.1.15; RXN-1381)
   enzyme: acyl-CoA:sn-glycerol-3-phosphate 1-O-acyltransferase, encoded by CA10g14380, CA10g14390, CA07g15440, CA01g07720, CA01g07730, CA00g52430, CA00g83890, CA02g28910, CA05g03160, CA05g10050, CA06g08180, CA06g08260, CA09g08990
3. an acyl-CoA + a 2-lysophosphatidate => a phosphatidate + coenzyme A (EC 2.3.1.51; RXN-1623)
   enzyme: acyl-CoA:1-acyl-sn-glycerol-3-phosphate 2-O-acyltransferase, encoded by CA10g15760, CA11g12890, CA10g20660, CA03g11150, CA04g19940, CA08g18340
4. CTP + a phosphatidate + H+ => a CDP-diacylglycerol + diphosphate (EC 2.7.7.41; CDPDIGLYSYN-RXN)
   enzyme: CTP:phosphatidate cytidyltransferase, encoded by CA04g00400, CA02g19340, CA03g06260, CA07g13110, CA07g19890, CA07g19900

Genes (25): CA10g14380, CA10g14390, CA07g15440, CA01g07720, CA01g07730, CA00g52430, CA00g83890, CA02g28910, CA05g03160, CA05g10050, CA06g08180, CA06g08260, CA09g08990, CA10g15760, CA11g12890, CA10g20660, CA03g11150, CA04g19940, CA08g18340, CA04g00400, CA02g19340, CA03g06260, CA07g13110, CA07g19890, CA07g19900

Identifier: PWY-5667
Synonyms: CDP-diacylglycerol biosynthesis
Pathway class: CDP-diacylglycerol Biosynthesis
Part of: phosphatidylglycerol biosynthesis II (non-plastidic)
Linked pathways: glycerone phosphate -> glycolysis I (from glucose 6-phosphate); a CDP-diacylglycerol -> cardiolipin biosynthesis I -> phosphatidylserine and phosphatidylethanolamine biosynthesis I
Evidence in the reference record: experimental

Summary (from the reference record of this pathway):
Phospholipids are important membrane components. Most of the phospholipids belong to the category of phosphoglycerides. The simplest phosphoglycerides, which are known as phosphatidates, are composed of a glycerol molecule attached to two fatty acids and one phosphate group. The carboxyl group of each fatty acid is esterified to the hydroxyl groups on carbon-1 and carbon-2 of the glycerol molecule, while the phosphate group is attached to carbon-3 by an ester link. Phosphatidates are precursors for many phosphoglycerides found in animals, plants and yeast, including a phosphatidylinositol, a phosphatidylserine, a phosphatidylethanolamine, and a cardiolipin. As part of the synthesis of these phosphoglycerides, either the phosphatidate or the modifying compound need to be activated by CTP. In some cases, the modifying compound is activated, as in the case of choline and ethanolamine, which form CDP-choline and CDP-ethanolamine, respectively. However, in the case of other compounds, such as L-serine and myo-inositol, the phosphatidate is activated first, forming a CDP-diacylglycerol, which then reacts with the modifying compound to form the phosphoglyceride. In plants, this pathway is found in the cytosol. A variant pathway, CDP-diacylglycerol biosynthesis II operates in the plastid and provides the primary source of phosphatidyl glycerol in the plastids. More information can be found in superpathway of phospholipid biosynthesis II (plants).
